A KEGG organism pathway
Organism: Rhodoferax sp. WC2427 (Prokaryotes > Bacteria > Betaproteobacteria > Rhodoferax)
Derived from the reference map by orthology, which does not show that the pathway is active here.

## Reactions
- Acetyl-CoA => Malonyl-CoA. ATP + Acetyl-CoA + HCO3- <=> ADP + Orthophosphate + Malonyl-CoA (R00742, EC 6.4.1.2). Catalysed by acetyl-CoA/propionyl-CoA/long-chain acyl-CoA carboxylase, biotin carboxylase, biotin carboxyl carrier protein: AB3G31_15255.
- Malonyl-CoA + Acyl-carrier protein => Malonyl-[acyl-carrier protein]. Malonyl-CoA + Acyl-carrier protein <=> CoA + Malonyl-[acyl-carrier protein] (R01626, EC 2.3.1.39). Catalysed by [acyl-carrier-protein] S-malonyltransferase: fabD (AB3G31_04440), AB3G31_21320.
- Very-long-chain acyl-CoA => Very-long-chain alpha-carboxyacyl-CoA. ATP + Very-long-chain acyl-CoA + HCO3- <=> ADP + Orthophosphate + Very-long-chain alpha-carboxyacyl-CoA (R13256, EC 6.4.1.-). Catalysed by acetyl-CoA/propionyl-CoA/long-chain acyl-CoA carboxylase, biotin carboxylase, biotin carboxyl carrier protein: AB3G31_15255.
- Apo-[acyl-carrier protein] => Acyl-carrier protein. CoA + Apo-[acyl-carrier protein] <=> Adenosine 3',5'-bisphosphate + Acyl-carrier protein (R01625, EC 2.7.8.7). Catalysed by holo-[acyl-carrier protein] synthase: acpS (AB3G31_04525).

## Other genes on the map
- acpP (AB3G31_04450): (GenBank) acyl carrier protein [K02078]
- AB3G31_07360: acyl carrier protein [K02078]
- AB3G31_19765: phosphopantetheine-binding protein [K02078]

The pathway described above: Mycolic acid biosynthesis - Rhodoferax sp. WC2427
KEGG pathway rhof00074
Class: Metabolism > Lipid metabolism
